A KEGG organism pathway
Organism: Columba livia (rock pigeon) (Eukaryotes > Animals > Birds > other Neoaves)
The steps and any description are KEGG's general ones. This genome's genes are matched to them by orthology.

Interactions and regulation (reference wiring, genes placed by orthology)
- Key: -> activation, -| inhibition, => induced expression, =| repressed expression, --- binding, -+- dissociation, ..> indirect effect, -/- lost interaction, ... state change.
- SPDYA -> CDK1
- Progesterone -> PGR
- PGR -> PIK3CB group (PIK3CB, PIK3CA, PIK3CD, PIK3R3, PIK3R2, PIK3R1); MAPK9 group (MAPK9, MAPK10, MAPK8, MAPK14, MAPK13, MAPK12, MAPK11)
- GNAI1/GNAI2/GNAI3 -| ADCY1 group (ADCY1, ADCY2, ADCY3, ADCY5, ADCY6, ADCY7, ADCY8, ADCY9)
- ADCY1 group is linked to PRKACB via 3',5'-Cyclic AMP
- AURKA -> CPEB2 group (CPEB2, CPEB1, CPEB3, CPEB4) (phosphorylation)
- HSP90AA1 -> MOS
- MOS -> MAP2K1 (phosphorylation)
- MAP2K1 -> MAPK1 (phosphorylation)
- MAPK1 -> RPS6KA2 group (RPS6KA2, RPS6KA1, RPS6KA6, RPS6KA3) (phosphorylation)
- RPS6KA2 group -> BUB1 (phosphorylation)
- BUB1 ..> MAD1L1/MAD2L1/MAD2L2
- MAD1L1/MAD2L1/MAD2L2 -| FZR1
- FZR1 ..> ANAPC1 group (ANAPC1, ANAPC2, CDC27, ANAPC4, ANAPC5, CDC16, ANAPC7, CDC23, ANAPC10, ANAPC11, ANAPC13, ANAPC15, ANAPC16)
- PLK1 -> CDC25B/CDC25A (phosphorylation)
- CDC25B/CDC25A -> CDK1 (dephosphorylation)
- INS -> IGF1R
- IGF1R ..> PIK3CB group; KRAS
- PIK3CB group is linked to AKT1/AKT3 via Phosphatidylinositol-3,4,5-trisphosphate/1-Phosphatidyl-1D-myo-inositol 3,4-bisphosphate
- AKT1/AKT3 -> PDE3B (phosphorylation)
- KRAS -> BRAF/RAF1
- IGF1 -> IGF1R
- CCNB1 --- CDK1

Genes
- PGR (102097861): progesterone receptor [K08556]
- PIK3R3 (102084272): phosphatidylinositol 3-kinase regulatory subunit gamma isoform X4 [K02649]
- PIK3R2 (102084904): phosphatidylinositol 3-kinase regulatory subunit beta [K02649]
- PIK3R1 (102092838): phosphatidylinositol 3-kinase regulatory subunit alpha isoform X1 [K02649]
- PIK3CB (102083735): phosphatidylinositol 4,5-bisphosphate 3-kinase catalytic subunit beta isoform [K00922; EC 2.7.1.153]
- PIK3CA (102084293): phosphatidylinositol 4,5-bisphosphate 3-kinase catalytic subunit alpha isoform [K00922; EC 2.7.1.153]
- PIK3CD (102095297): phosphatidylinositol 4,5-bisphosphate 3-kinase catalytic subunit delta isoform [K00922; EC 2.7.1.153]
- MAPK9 (102085027): mitogen-activated protein kinase 9 isoform X1 [K04440; EC 2.7.11.24]
- MAPK10 (102085840): mitogen-activated protein kinase 10 isoform X1 [K04440; EC 2.7.11.24]
- MAPK8 (102087983): mitogen-activated protein kinase 8 isoform X1 [K04440; EC 2.7.11.24]
- MAPK14 (102089738): mitogen-activated protein kinase 14 isoform X1 [K04441; EC 2.7.11.24]
- MAPK13 (102090037): mitogen-activated protein kinase 13 isoform X1 [K04441; EC 2.7.11.24]
- MAPK12 (102090861): mitogen-activated protein kinase 12 isoform X2 [K04441; EC 2.7.11.24]
- MAPK11 (102097012): mitogen-activated protein kinase 11 isoform X2 [K04441; EC 2.7.11.24]
- GNAI1 (102086179): guanine nucleotide-binding protein G(i) subunit alpha-1 [K04630]
- GNAI2 (102095096): guanine nucleotide-binding protein G(i) subunit alpha-2 [K04630]
- GNAI3 (102096204): guanine nucleotide-binding protein G(k) subunit alpha [K04630]
- ADCY1 (102094612): LOW QUALITY PROTEIN: adenylate cyclase type 1 [K08041; EC 4.6.1.1]
- ADCY2 (102097532): adenylate cyclase type 2 [K08042; EC 4.6.1.1]
- ADCY3 (102092425): LOW QUALITY PROTEIN: adenylate cyclase type 3 [K08043; EC 4.6.1.1]
- ADCY5 (102085466): adenylate cyclase type 5 isoform X1 [K08045; EC 4.6.1.1]
- ADCY6 (102092552): adenylate cyclase type 6 [K08046; EC 4.6.1.1]
- ADCY7 (102090470): adenylate cyclase type 7 [K08047; EC 4.6.1.1]
- ADCY8 (102086133): adenylate cyclase type 8 [K08048; EC 4.6.1.1]
- ADCY9 (102095574): adenylate cyclase type 9 [K08049; EC 4.6.1.1]
- PRKACB (102094181): cAMP-dependent protein kinase catalytic subunit beta isoform X4 [K04345; EC 2.7.11.11]
- AURKA (102097857): aurora kinase [K11481; EC 2.7.11.1]
- CPEB2 (102087745): cytoplasmic polyadenylation element-binding protein 2 isoform X7 [K02602]
- CPEB1 (102090088): cytoplasmic polyadenylation element-binding protein 1 isoform X2 [K02602]
- CPEB3 (102093501): cytoplasmic polyadenylation element-binding protein 3 [K02602]
- CPEB4 (102097866): cytoplasmic polyadenylation element-binding protein 4 isoform X2 [K02602]
- SPDYA (102090911): speedy protein [K08694]
- CDK1 (102083762): cyclin-dependent kinase 1 [K02087; EC 2.7.11.22, 2.7.11.23]
- CCNA1 (102089140): cyclin-A1 [K06627]
- CCNA2 (102094005): cyclin-A2 [K06627]
- MOS (102089125): proto-oncogene serine/threonine-protein kinase mos [K04367; EC 2.7.11.1]
- HSP90AA1 (102086480): heat shock protein HSP 90-alpha [K04079]
- MAP2K1 (102096091): dual specificity mitogen-activated protein kinase kinase 1 [K04368; EC 2.7.12.2]
- MAPK1 (102084879): mitogen-activated protein kinase 1 [K04371; EC 2.7.11.24]
- RPS6KA2 (102086308): ribosomal protein S6 kinase alpha-2 [K04373; EC 2.7.11.1]
- RPS6KA1 (102087387): ribosomal protein S6 kinase alpha-1 [K04373; EC 2.7.11.1]
- RPS6KA6 (102089715): ribosomal protein S6 kinase alpha-6 isoform X1 [K04373; EC 2.7.11.1]
- RPS6KA3 (102097643): ribosomal protein S6 kinase alpha-3 isoform X3 [K04373; EC 2.7.11.1]
- CCNB1 (102098298): LOW QUALITY PROTEIN: G2/mitotic-specific cyclin-B1 [K05868]
- CCNB2 (102084928): G2/mitotic-specific cyclin-B2 [K21770]
- CCNB3 (102088890): G2/mitotic-specific cyclin-B3 isoform X2 [K21771]
- STK10 (102089833): LOW QUALITY PROTEIN: serine/threonine-protein kinase 10 [K08837; EC 2.7.11.1]
- PLK1 (102089372): LOW QUALITY PROTEIN: serine/threonine-protein kinase PLK1 [K06631; EC 2.7.11.21]
- CDC25A (102084553): M-phase inducer phosphatase 1 [K06645; EC 3.1.3.48]
- CDC25B (102087487): LOW QUALITY PROTEIN: M-phase inducer phosphatase 2 [K05866; EC 3.1.3.48]
- INS (102092033): insulin isoform X1 [K04526]
- IGF1 (102092089): insulin-like growth factor I [K05459]
- IGF1R (102089963): insulin-like growth factor 1 receptor isoform X1 [K05087; EC 2.7.10.1]
- AKT1 (102095269): RAC-alpha serine/threonine-protein kinase [K04456; EC 2.7.11.1]
- AKT3 (102098970): RAC-gamma serine/threonine-protein kinase isoform X1 [K04456; EC 2.7.11.1]
- PDE3B (102098034): LOW QUALITY PROTEIN: cGMP-inhibited 3',5'-cyclic phosphodiesterase [K13296; EC 3.1.4.17]
- KRAS (102096076): GTPase KRas isoform X3 [K07827]
- BRAF (102088487): serine/threonine-protein kinase B-raf [K04365; EC 2.7.11.1]
- RAF1 (102096788): LOW QUALITY PROTEIN: RAF proto-oncogene serine/threonine-protein kinase [K04366; EC 2.7.11.1]
- BUB1 (102091159): mitotic checkpoint serine/threonine-protein kinase BUB1 isoform X1 [K02178; EC 2.7.11.1]
- MAD1L1 (102089676): mitotic spindle assembly checkpoint protein MAD1 isoform X4 [K06679]
- MAD2L1 (102091219): mitotic spindle assembly checkpoint protein MAD2A [K02537]
- MAD2L2 (102090805): mitotic spindle assembly checkpoint protein MAD2B [K13728]
- FZR1 (102093465): fizzy-related protein homolog [K03364]
- ANAPC1 (102091514): anaphase-promoting complex subunit 1 [K03348]
- ANAPC2 (102085414): anaphase-promoting complex subunit 2 [K03349]
- CDC27 (102095608): cell division cycle protein 27 homolog isoform X1 [K03350]
- ANAPC4 (102084273): anaphase-promoting complex subunit 4 [K03351]
- ANAPC5 (102085604): anaphase-promoting complex subunit 5 [K03352]
- CDC16 (102092950): cell division cycle protein 16 homolog [K03353]
- ANAPC7 (102088851): anaphase-promoting complex subunit 7 [K03354]
- CDC23 (102096759): cell division cycle protein 23 homolog [K03355]
- ANAPC10 (102098392): anaphase-promoting complex subunit 10 [K03357]
- ANAPC11 (102093629): anaphase-promoting complex subunit 11 [K03358]
- ANAPC13 (102090639): anaphase-promoting complex subunit 13 [K12456]
- ANAPC15 (102097033): anaphase-promoting complex subunit 15 [K25228]
- ANAPC16 (102086692): LOW QUALITY PROTEIN: anaphase-promoting complex subunit 16 [K25229]

Compounds on the reference map, across all species
Progesterone; 3',5'-Cyclic AMP; Phosphatidylinositol-3,4,5-trisphosphate; 1-Phosphatidyl-1D-myo-inositol 3,4-bisphosphate

Name of this pathway: Progesterone-mediated oocyte maturation - Columba livia (rock pigeon)
KEGG pathway clv04914
Class: Organismal Systems > Endocrine system

Xenopus oocytes are naturally arrested at G2 of meiosis I. Exposure to either insulin/IGF-1 or the steroid hormone progesterone breaks this arrest and induces resumption of the two meiotic division cycles and maturation of the oocyte into a mature, fertilizable egg. This process is termed oocyte maturation. The transition is accompanied by an increase in maturation promoting factor (MPF or Cdc2/cyclin B) which precedes germinal vesicle breakdown (GVBD). Most reports point towards the Mos-MEK1-ERK2 pathway [where ERK is an extracellular signal-related protein kinase, MEK is a MAPK/ERK kinase and Mos is a p42(MAPK) activator] and the polo-like kinase/CDC25 pathway as responsible for the activation of MPF in meiosis, most likely triggered by a decrease in cAMP.

Related pathways
- MAPK signaling pathway; Cell cycle
